Murein Recycling in Anaerobranca californiensis DSM 14826
Subsystem of EMBL GEMs Anaerobranca californiensis DSM 14826, a genome-scale metabolic model of Anaerobranca californiensis DSM 14826. It holds 3 reactions and 3 genes.
The model file names no subsystems; reactions are grouped by the subsystem or pathway that their identifiers have in BiGG, VMH, KEGG or MetaCyc, so a group may be only a fragment of its pathway.

1. Murein L,D-endopeptidase (murein3px3p) (periplasm)
   H2O + Two disacharide linked murein units, tripeptide crosslinked tripeptide (A2pm->A2pm) (middle of chain) -> Two linked disacharide tripeptide murein units (uncrosslinked, middle of chain)  (periplasm)
   Genes: WP_072906271.1 or WP_072907606.1

2. Murein lytic transglycosylase (murein3p3p) (periplasm)
   Two linked disacharide tripeptide murein units (uncrosslinked, middle of chain) -> 2 N-Acetyl-D-glucosamine(anhydrous)N-Acetylmuramyl-tripeptide  (periplasm)

3. N-Acetyl-D-glucosamine(anhydrous)N-Acetylmuramyl-tripeptide amidase (periplasm)
   N-Acetyl-D-glucosamine(anhydrous)N-Acetylmuramyl-tripeptide + H2O -> L-alanine-D-glutamate-meso-2,6-diaminoheptanedioate + N-Acetyl-D-glucosamine(anhydrous)N-Acetylmuramic acid  (periplasm)
   Genes: WP_084672468.1

Genes: WP_084672468.1, WP_072906271.1, WP_072907606.1